Organism: Mus musculus (translated from human by orthology)

Regulation collected from pathway and interaction resources:
1. Hdc (Histidine decarboxylase) activates [this gene product] [CellTalkDB, Fantom5, HPMR, Wang, iTALK; PMID 32196115, 1768863]
2. Foxp3 (Forkhead box protein P3) regulates transcription of [this gene product] [HTRIdb; PMID 20554955]

Target: Hrh2
Identifier: P97292
Protein name: Histamine H2 receptor